Tetrahydrofolate interconversion in Metschnikowia bicuspidata

Class: One-carbon metabolism. Proteins placed by automatic annotation (unreviewed entries).

Member: glycine hydroxymethyltransferase (EC 2.1.2.1). Genes: METBISCDRAFT_13522 (A0A4P9ZFB4), METBISCDRAFT_11957 (A0A4P9ZI28)
  (6R)-5,10-methylene-5,6,7,8-tetrahydrofolate + glycine + H2O = (6S)-5,6,7,8-tetrahydrofolate + L-serine [RHEA:15481]
Other members. Genes: METBISCDRAFT_30621 (A0A4P9ZDI8)
